Cell cycle organisation > mitosis and meiosis > chromatin condensation > condensin I complex > component CAP-G
Oropetium thomaeum, MapMan bin assignment (PLAZA 5.0)

Identifier: 13.3.1.2.2
Parent bin: Cell cycle organisation > mitosis and meiosis > chromatin condensation > condensin I complex

Genes assigned to this bin (1):
- Ot_Chr2_gn32460
